EMBL GEMs Pedobacter luteus DSM 22385, a genome-scale metabolic model of Pedobacter luteus DSM 22385: subsystems with one or two reactions
The model file names no subsystems; reactions are grouped by the subsystem or pathway that their identifiers have in BiGG, VMH, KEGG or MetaCyc, so a group may be only a fragment of its pathway.

Fatty Acid Degradation
- Crotonoyl-CoA + H+ + NADH -> Butanoyl-CoA + NAD+ in the cytosol. Acyl-CoA dehydrogenase (butanoyl-CoA) (EC 1.3.99.2), encoded by WP_079702251.1 or WP_079702830.1 or WP_079703483.1.
- H+ + Trans-Hex-2-enoyl-CoA + NADH -> Hexanoyl-CoA (n-C6:0CoA) + NAD+ in the cytosol. Acyl-CoA dehydrogenase (hexanoyl-CoA) (EC 1.3.1.44), encoded by WP_079702251.1 or WP_079702830.1.

Pyruvate Met
- Acetyl phosphate + H2O -> Acetate + H+ + Phosphate in the cytosol. Acylphosphatase (2) (EC 3.6.1.7), encoded by WP_079703289.1.

Nucleotides
- DAMP + DATP <-> 2 DADP in the cytosol. Adenylate kinase (d form), encoded by WP_079703869.1.
- ATP + H+ + Sulfate -> Adenosine 5'-phosphosulfate + Diphosphate in the cytosol. Sulfate adenylyltransferase (EC 2.7.7.4), encoded by WP_079703624.1 and WP_079703625.1.

IMP Biosynthesis
- 5-amino-1-(5-phospho-D-ribosyl)imidazole + CO2 <-> 5-amino-1-(5-phospho-D-ribosyl)imidazole-4-carboxylate + H+ in the cytosol. Phosphoribosylaminoimidazole carboxylase (EC 4.1.1.21), encoded by WP_079701183.1 and WP_079701184.1.

Glycerolipid metabolism
- D-Glyceraldehyde + H+ + NADPH -> Glycerol + NADP+ in the cytosol. Alcohol dehydrogenase  glycerol  NADP (EC 1.1.1.72), encoded by WP_079701063.1 or WP_079702348.1.

Redox Metabolism
- Hydrogen peroxide + Methanol -> Formaldehyde + 2 H2O in the cytosol. Peroxidase (multiple substrates) (EC 1.11.1.7), encoded by WP_079700579.1.
- Formaldehyde + H2O + NAD+ -> Formate + 2 H+ + NADH in the cytosol. Aldehyde dehydrogenase  formaldehyde  NAD (EC 1.2.1.46), encoded by WP_079701784.1.

Starch metabolism
- 199 H2O + Amylose (n=300 repeat units, alpha-1,4-glc) -> 100 D-Glucose + 100 Maltose in the extracellular space. Amylose hydrolysis by alpha-1,4-amylase, encoded by WP_079701357.1.

Phenylalanine, tyrosine and tryptophan biosynthesis
- Chorismate + Ammonium -> Anthranilate + H+ + H2O + Pyruvate in the cytosol. Anthranilate synthase 2 (EC 4.1.3.27), encoded by WP_079702745.1 and WP_079702746.1.

Glycine, serine and threonine metabolism
- Betaine aldehyde + H2O + NAD+ -> Glycine betaine + 2 H+ + NADH in the cytosol. Betaine-aldehyde dehydrogenase (EC 1.2.1.8), no gene assigned.
- Glycine + H+ + Lipoylprotein -> CO2 + S Aminomethyldihydrolipoylprotein in the cytosol. Glycine-cleavage complex (EC 1.4.4.2), no gene assigned.

Other Amino Acid Metabolism
- Choline + NAD+ -> Betaine aldehyde + H+ + NADH in the cytosol. Choline dehydrogenase (EC 1.1.1.1), no gene assigned.
- L-Alanine + Reduced glutathione -> Cys-Gly + 5 L Glutamyl L alanine in the cytosol. G glutamyltransferase (EC 2.3.2.2), encoded by WP_079703477.1.

Transport, ABC system
- ATP [cytosol] + H2O [cytosol] + Choline sulfate [periplasm] -> ADP [cytosol] + H+ [cytosol] + Phosphate [cytosol] + Choline sulfate [cytosol]. Choline sulfate ABC transporter, no gene assigned.

Alternate Carbon and Nitrogen source, Amines and Polyamines Metabolism
- H2O + Choline sulfate -> Choline + H+ + Sulfate in the cytosol. CHOLINE-SULFATASE-RXN (EC 3.1.6.6), encoded by WP_079701059.1.

cyanophycin metabolism
- 2 H2O + Cyanophycin (multi-Larginyl-poli [L--aspartic acid]) polimer (n+2) -> L-Arginine + L-Aspartate + Cyanophycin (multi-Larginyl-poli [L--aspartic acid]) polimer (n) in the cytosol. Cyanophycinase, encoded by WP_079703096.1.
- L-Arginine + L-Aspartate + 2 ATP + Cyanophycin (multi-Larginyl-poli [L--aspartic acid]) polimer (n) -> 2 ADP + 2 H+ + 2 Phosphate + Cyanophycin (multi-Larginyl-poli [L--aspartic acid]) polimer (n+2) in the cytosol. Cyanophycin sinthetase, encoded by WP_079703267.1.

Purine metabolism
- ATP + Deoxyadenosine -> ADP + DAMP + H+ in the cytosol. Deoxyadenosine kinase (EC 2.7.1.76), encoded by WP_079701803.1.

UTP/CTP de novo Synthesis
- (S)-Dihydroorotate + Menaquinone 6 <-> Orotate + Menaquinol 6 in the cytosol. DHORD3 (EC 1.3.3.1), encoded by WP_079700774.1.

Tetrahydrobiopterin
- H+ + NADH + 6,7-Dihydrobiopterin -> NAD+ + Tetrahydrobiopterin in the cytosol. 6,7-dihydropteridine reductase (EC 1.5.1.34), encoded by WP_079703374.1.

Aromatic Compounds Degradation, B Ketoadipate pathway
- 3-Dehydroshikimate -> H2O + 3,4-Dihydroxybenzoate in the cytosol. Dehydroshikimate dehydratase (EC 4.2.1.118), no gene assigned.

Pyrimidine catabolism
- 5,6-dihydrouracil + NADP+ <-> H+ + NADPH + Uracil in the cytosol. Dihydrouracil dehydrogenase (NADP) (EC 1.3.1.2), encoded by WP_079703181.1.

Fatty acid activation
- ATP + CoA + Hexadecanoate (n-C16:0) -> AMP + Palmitoyl-CoA (n-C16:0CoA) + Diphosphate in the cytosol. Fatty acid  CoA ligase  hexadecanoate (EC 6.2.1.3), encoded by WP_079703476.1.

Fatty acid synthesis
- 3 H+ + Malonyl-[acyl-carrier protein] + 2 NADPH + Octadecanoyl-ACP (n-C18:0ACP) -> Acyl carrier protein + CO2 + H2O + 2 NADP+ + Eicosanoyl-ACP (n-C20:0) in the cytosol. Fatty acid biosynthesis (n-C20:0), no gene assigned.
- Acetyl-CoA + 19 H+ + 7 Malonyl-CoA + 13 NADPH -> 7 CO2 + 8 CoA + 6 H2O + Hexadecenoate (n-C16:1) + 13 NADP+ in the cytosol. B-ketoacyl synthetase (n-C16:1), encoded by WP_079702761.1 and WP_079702967.1.

Iron uptake and metabolism
- 2 Flavodoxin semi oxidized + NADPH -> 2 Flavodoxin reduced + H+ + NADP+ in the cytosol. Flavodoxin reductase (NADPH), no gene assigned.

Glycolysis
- FAD [cytosol] + D-Gluconate [periplasm] <-> FADH2 [cytosol] + 2-Dehydro-D-gluconate [periplasm]. GADktpp (EC 1.1.99.3), encoded by WP_079702690.1 and WP_079703360.1.

One carbon pool by folate
- 5,6,7,8-Tetrahydrofolate + S Aminomethyldihydrolipoylprotein -> 5,10-Methylenetetrahydrofolate + Ammonium + Dihydrolipolprotein in the cytosol. Glycine cleavage complex (EC 2.1.2.10), encoded by WP_079703327.1 or (WP_079703302.1 and WP_079703327.1).

Putative Transporters
- 4-Aminobutanoate [cytosol] + L-Glutamate [extracellular space] <-> L-Glutamate [cytosol] + 4-Aminobutanoate [extracellular space]. 4-aminobutyrate/glutamate antiport, no gene assigned.

Glyoxylate Metabolism
- ATP + (R)-Glycerate -> 3-Phospho-D-glycerate + ADP + H+ in the cytosol. Glycerate kinase (EC 2.7.1.31), encoded by WP_079702380.1.

Glycogen Metabolism
- 1124 H2O + Glycogen (n=1500 repeat units) (glc alpha 1,4/6 glc) -> 750 D-Glucose + 375 Maltose in the extracellular space. Glycogen hydrolysis by samylases, encoded by WP_079701357.1.

Glyoxylate and dicarboxylate metabolism
- Glycolate + O2 -> Glyoxylate + Hydrogen peroxide in the cytosol. Glycolate oxidase (EC 1.1.3.15), encoded by WP_079701826.1.
- Glyoxylate + L-Serine <-> Glycine + Hydroxypyruvate in the cytosol. Serine-glyoxilate aminotransferase (EC 2.6.1.45), no gene assigned.

Glutathione metabolism
- 2 Reduced glutathione + Hydrogen peroxide -> Oxidized glutathione + 2 H2O in the cytosol. Glutathione peridoxase (EC 1.11.1.9), encoded by WP_079700740.1 or WP_079702758.1.
- ATP + 2 H2O + 5-Oxoproline -> ADP + L-Glutamate + H+ + Phosphate in the cytosol. 5-Oxoproline amidohydrolase (ATP-hydrolysing) (ir) (EC 3.5.2.9), no gene assigned.

Butanoate metabolism
- CO2 + H2O <-> H+ + Bicarbonate in the cytosol. HCO3 equilibration reaction (EC 4.2.1.1), encoded by WP_079701352.1 or WP_079702205.1 or WP_079702206.1 (can also be spontaneous).

Tyrosine metabolism
- 2-Hydroxyhepta-2-4-dienedioate <-> 2-Oxohept-3-ene-1,7-dioate in the cytosol. 2-hydroxyhepta-2,4-diene-1,7-dioate isomerase, encoded by WP_079701920.1.

Terpenoid backbone biosynthesis
- Hydroxymethylglutaryl CoA -> Acetoacetate + Acetyl-CoA in the cytosol. Hydroxymethylglutaryl-CoA lyase (EC 4.1.3.4), encoded by WP_079701589.1.
- 2-C-methyl-D-erythritol 2,4-cyclodiphosphate + NADPH -> 1-hydroxy-2-methyl-2-(E)-butenyl 4-diphosphate + H2O + NADP+ in the cytosol. 2C-methyl-D-erythritol 2,4 cyclodiphosphate dehydratase, encoded by WP_079703719.1.

Fatty acid elongation
- Acetyl-CoA + 20 H+ + 7 Malonyl-CoA + 14 NADPH -> 7 CO2 + 8 CoA + 6 H2O + Hexadecanoate (n-C16:0) + 14 NADP+ in the cytosol. B-ketoacyl synthetase (palmitate, n-C16:0) (EC 2.3.1.85), encoded by WP_079702761.1 and WP_079702967.1.

Laminarine Metabolism
- 14 H2O + Laminarin (n=30 repeat units, beta -1,3 glc) -> 15 Laminaribiose in the extracellular space. Laminarinase (extracellular), encoded by WP_079701149.1.

Starch and sucrose metabolism
- H2O + Maltose -> 2 D-Glucose in the cytosol. Alpha glucosidase (EC 3.2.1.20), encoded by WP_079701366.1.

1 2 Propanediol Catabolism
- CoA + NAD+ + Propanal <-> H+ + NADH + Propanoyl-CoA in the cytosol. Methylmalonate-semialdehyde dehydrogenase (propanol) (EC 1.2.1.87), encoded by WP_079703185.1.

Inositol Metabolism
- CoA + Malonate semialdehyde + NAD+ -> Acetyl-CoA + CO2 + NADH in the cytosol. Methylmalonate-semialdehyde dehydrogenase (malonic semialdehyde) (EC 1.2.1.27), encoded by WP_079703185.1.

Membrane bioenergetics
- H+ + NADH + Menaquinone 7 -> NAD+ + Menaquinol 7 in the cytosol. NADH dehydrogenase  Menaquinone 7  no proton, encoded by WP_079701588.1.
- 2 H+ [cytosol] + Nitrate [cytosol] + Menaquinol 7 [cytosol] -> H2O [cytosol] + Nitrite [cytosol] + 2 H+ [extracellular space] + Menaquinone 7 [cytosol]. Nitrate reductase, no gene assigned.

Other
- H+ + Ammonia <-> Ammonium in the cytosol. Ammomnium proton dissociation, spontaneous (no gene).

Biomass and maintenance functions
- ATP + H2O -> ADP + H+ + Phosphate in the cytosol. Nucleoside-triphosphatase (ATP) (EC 3.6.4.9), encoded by WP_079702214.1 or WP_079702974.1 or WP_079703331.1 or WP_079703807.1.
- ATP + H2O -> ADP + H+ + Phosphate in the cytosol. ATP maintenance requirement (EC 3.6.1.15, 3.6.1.3, 3.6.1.5), spontaneous (no gene).

Photorespiration/Glyoxylate Degredation
- H+ + Oxalate -> CO2 + Formate in the cytosol. Oxalate decarboxylase (EC 4.1.1.2), encoded by WP_079703734.1.

Aromatic Acid Breakdown
- Phenylacetic acid [extracellular space] <-> Phenylacetic acid [periplasm]. Phenylacetic acid transport via outer membrane porin, encoded by WP_079702912.1.

Gluconeogenesis
- H+ + Pyruvate + Lipoamide -> CO2 + S-Acetyldihydrolipoamide in the cytosol. Pyruvate dehydrogenase (lipoamide) (EC 1.2.4.1), encoded by WP_079701383.1.
- CoA + S-Acetyldihydrolipoamide <-> Acetyl-CoA + Dihydrolipoamide in the cytosol. Pyruvate dehydrogenase (dihydrolipoamide) reversible (EC 2.3.1.12), no gene assigned.

Homogentisate Pathway
- O2 + L-Phenylalanine + Tetrahydrobiopterin -> H2O + L-Tyrosine + 6,7-Dihydrobiopterin in the cytosol. L-Phenylalanine,tetrahydrobiopterin:oxygen oxidoreductase (4-hydroxylating) Phenylalanine, tyrosine and tryptophan biosynthesis EC:1.14.16.1, encoded by WP_079700587.1.

Respiration
- ATP + Diphosphate -> ADP + Inorganic triphosphate in the cytosol. Polyphosphate kinase, encoded by WP_079701819.1 or WP_079702327.1.
- ATP + Phosphate -> ADP + Diphosphate in the cytosol. Polyphosphate kinase, encoded by WP_079701819.1 or WP_079702327.1.

Vitamin B6 metabolism
- O2 + Pyridoxine -> Hydrogen peroxide + Pyridoxal in the cytosol. Pyridoxine oxidase (EC 1.4.3.5), encoded by WP_079701181.1.

Pyridoxine Metabolism
- 2 Hydrogen peroxide + Pyridoxamine -> 2 H2O + Ammonium + 0.5 O2 + Pyridoxal in the cytosol. Pyridoxal oxidase (EC 1.4.3.5), encoded by WP_079701181.1.

Glycogen and sucrose metabolism
- D-Fructose 6-phosphate + UDPglucose -> H+ + Sucrose 6-phosphate + UDP in the cytosol. Sucrose phosphate synthase (EC 2.4.1.14), encoded by WP_079704040.1.

Alanine, aspartate and glutamate metabolism
- Pyruvate + L-Serine <-> L-Alanine + Hydroxypyruvate in the cytosol. Serine-pyruvate aminotransferase (EC 2.6.1.51), no gene assigned.

Phosphate and sulfur
- 4 H+ + 3 NADPH + Sulfite -> 3 H2O + Hydrogen sulfide + 3 NADP+ in the cytosol. Sulfite reductase  NADPH2 (EC 1.8.1.2), encoded by WP_079702065.1.

Cofactor and Prosthetic Group Metabolism
- Hydrogen peroxide + Reduced thioredoxin -> 2 H2O + Oxidized thioredoxin in the cytosol. Hydrogen peroxide reductase (thioredoxin) (EC 1.11.1.16), encoded by (WP_079700654.1 and WP_079700667.1) or (WP_079700654.1 and WP_079700858.1).

Xylan Metabolism
- H2O + Xylan (12 backbone units, 3 glcur side chain) -> Xylan (4 backbone units, 1 glcur side chain) + Xylan (8 backbone units, 2 glcur side chain) in the extracellular space. Xylanase (endo-acting) (extracellular), encoded by WP_079700779.1.
- H2O + Xylan (8 backbone units, 2 glcur side chain) -> 2 Xylan (4 backbone units, 1 glcur side chain) in the extracellular space. Xylanase (endo-acting) (extracellular), encoded by WP_079700779.1.